Effect of intestinal microbiome on anticoagulant response of vitamin K antagonists
Pan troglodytes pathway, WikiPathways WP5273
This pathway was inferred from Homo sapiens pathway WP5273.gpml (WP5273_r141612) with a 100.0% conversion rate.
Classified as: vitamin K antagonist drug pathway; hepatocyte; gut absorptive cell; vitamin and vitamin metabolites signaling pathway; vitamin K deficiency bleeding

A hypothetical pathway showing the interactions of metabolites produced by the intestinal microbiome, which can affects the anticoagulant response of vitamin K antagonists (VKAs).

How the pathway is wired (the order is not curated; it follows the arrows of the diagram):
1. phylloquinone leads to [Vitamin K absorption] (dashed line)
2. 1-butyrate inhibits NPC1L1 (butyrate could reduce the absorption of dietary cholesterol by downregulating the expression of NPC1L1 in the intestines)
3. 1-butyrate stimulates PPARA (Butyrate is Peroxisome Proliferator-Activated Receptor (PPAR) agonist (dor both PPARα and PPARβ))
4. 1-butyrate stimulates PPARD (Butyrate is Peroxisome Proliferator-Activated Receptor (PPAR) agonist (dor both PPARα and PPARβ))
5. PPARA inhibits NPC1L1 (activation of PPARα and PPARβ will decrease the expression of NPC1L1 in intestines)
6. PPARD inhibits NPC1L1 (activation of PPARα and PPARβ will decrease the expression of NPC1L1 in intestines)
7. Lithocholic acid stimulates VDR
8. Lithocholic acid stimulates NR1I2
9. VDR stimulates CYP2C9 (VDR is a drug-activated nuclear receptor and has been shown to mediate the transcriptional upregulation of CYP2C gene.)
10. NR1I2 inhibits SCARB1
11. NR1I2 stimulates CD36
12. NR1I2 stimulates NPC1L1
13. NR1I2 stimulates CYP2C9 (PXR is a drug-activated nuclear receptor and has been shown to mediate the transcriptional upregulation of CYP2C gene.)
14. menaquinone leads to [Vitamin K absorption] (dashed line)
15. menaquinone stimulates NR1I2
16. VKA -- (Warfarin, Coumatetralyl, Phenprocoumon, Acenocoumarol, Apaxiban, dicoumarol, Tioclomarol, Brodifacoum, Pindone, Chlorophacinone, Diphacinone, Anisindione, Fluindione, Phenindione)
17. VKA leads to VKA metabolites (catalysed by CYP2C9)

Members (8): NR1I2, PPARA, VDR, NPC1L1, CYP2C9, CD36, SCARB1, PPARD

Compounds: 1-butyrate (CHEBI:17968), Lithocholic acid (CHEBI:16325), menaquinone (CHEBI:16374), Warfarin (CHEBI:10033), phylloquinone (CHEBI:28433), Coumatetralyl (Wikidata Q415772), Phenprocoumon (CHEBI:50438), Acenocoumarol (CHEBI:53766), Apaxiban (CHEBI:72296), dicoumarol (CHEBI:4513), Tioclomarol (CHEBI:135730), Brodifacoum (Wikidata Q421203), Pindone (HMDB0256560), Chlorophacinone (Wikidata Q413488), Diphacinone (CHEBI:81896), Anisindione (CHEBI:133809), Fluindione (Wikidata Q3074488), Phenindione (CHEBI:8066)

Linked pathways: Vitamin K absorption
Diagram labels: Intestine; Coumarins (4-hydroxycoumarins) Most commonly used VKAs; Liver; Indandiones Left: rodenticides, 'first-generation' anticoagulants. Right: anticoagulants more toxic than warfarin, rarely used.
Notes on components:
- NR1I2: AKA regnane X receptor, NR1I2
- NR1I2: PXR is a drug-activated nuclear receptor, and has been shown to mediate the transcriptional upregulation of CYP2C gene
- 1-butyrate: short-chain fatty acids (SCFAs); other SCFAs prodcued by the intestinal bacteria are propionic and acetic acids.
- 1-butyrate: butyrate could reduce the absorption of dietary cholesterol by downregulating the expression of NPC1L1 in the intestines
- 1-butyrate: Butyrate is Peroxisome Proliferator-Activated Receptor (PPAR) agonist (dor both PPARα and PPARβ)
- PPARA: AKA PPARA, PPARα, the peroxisome proliferator-activated receptor α
- PPARA: activation of PPARα and PPARβ will decrease the expression of NPC1L1 in intestines
- VDR: AKA vitamin D receptor
- VDR: VDR is a drug-activated nuclear receptor and has been shown to mediate the transcriptional upregulation of CYP2C gene.
- Lithocholic acid: secondary bile acid produced by intestinal bacteria
- Lithocholic acid: Could activate PXR (72), and is a vitamin D receptor (VDR) agonist.
- menaquinone: Figure in paper describes menaquinone, text mentiones: "MK-4 has been found as the most common menaquinone in humans, as well as the only menaquinone converted by phylloquinone. The other menaquinone is synthesized by some obligate and facultative anaerobic bacteria. Except for MK-4, the other menaquinone in humans is mostly synthesized by intestinal bacteria. [PMID:35510250]. Therefore, annotated with overarching Vit.K2 ID from chebi (which should constitute all subforms)
- NPC1L1: AKA NPC1like intracellular cholesterol transporter 1;
- phylloquinone: NPC1L1 is a regulatory factor of intestinal phylloquinone absorption
- CYP2C9: AKA cytochrome P450 Family 2 Subfamily C Member 9.
- SCARB1: AKA Scavenger receptor class B member 1
- PPARD: AKA PPARB, PPARβ, the peroxisome proliferator-activated receptor β; PPARbeta (formerly PPARdelta)
- PPARD: activation of PPARα and PPARβ will decrease the expression of NPC1L1 in intestines
- Apaxiban: AKA Eliquis, alternative to warfarin
Literature for components:
- menaquinone: PMID 35510250
- phylloquinone: PMID 35510250
References:
- Han Yan et al. (2022) The Relationship Among Intestinal Bacteria, Vitamin K and Response of Vitamin K Antagonist: A Review of Evidence and Potential Mechanism Front Med (Lausanne). PMID 35510250